Efferocytosis - Hylemonella gracilis
KEGG pathway hgr04148
Organism: Hylemonella gracilis (Prokaryotes > Bacteria > Betaproteobacteria > Hylemonella)
The steps and any description are KEGG's general ones. This genome's genes are matched to them by orthology.
Class: Cellular Processes > Transport and catabolism

Genes
rocF (DW355_04340): arginase [K01476; EC 3.5.3.1]
petA (DW355_08270): ubiquinol-cytochrome c reductase iron-sulfur subunit [K00411; EC 7.1.1.8]
